One subsystem of EMBL GEMs Ideonella sakaiensis 201 F6, a genome-scale metabolic model of Ideonella sakaiensis 201 F6: 92 reactions and 5 genes.
The model file names no subsystems; reactions are grouped by the subsystem or pathway that their identifiers have in BiGG, VMH, KEGG or MetaCyc, so a group may be only a fragment of its pathway.

- 2',3'-Cyclic AMP [extracellular space] <-> 2',3'-Cyclic AMP [periplasm]. 23cAMP transport via diffusion (extracellular to periplasm), no gene assigned.
- 2',3'-Cyclic CMP [extracellular space] <-> 2',3'-Cyclic CMP [periplasm]. 23cCMP transport via diffusion (extracellular to periplasm), no gene assigned.
- 2',3'-Cyclic GMP [extracellular space] <-> 2',3'-Cyclic GMP [periplasm]. 23cGMP transport via diffusion (extracellular to periplasm), no gene assigned.
- 2',3'-Cyclic UMP [extracellular space] <-> 2',3'-Cyclic UMP [periplasm]. 23cUMP transport via diffusion (extracellular to periplasm), no gene assigned.
- Acetate [extracellular space] <-> Acetate [periplasm]. Acetate transport via diffusion (extracellular to periplasm), encoded by WP_082368607.1 or WP_082368717.1.
- AMP [extracellular space] <-> AMP [periplasm]. AMP transport via diffusion (extracellular to periplasm), no gene assigned.
- L-Asparagine [extracellular space] <-> L-Asparagine [periplasm]. L-asparagine transport via diffusion (extracellular to periplasm), no gene assigned.
- L-Aspartate [extracellular space] <-> L-Aspartate [periplasm]. L-aspartate transport via diffusion (extracellular to periplasm), no gene assigned.
- Butanesulfonate [extracellular space] <-> Butanesulfonate [periplasm]. Butanesulfonate transport via diffusion (extracellular to periplasm), encoded by WP_082368607.1 or WP_082368717.1.
- Butyrate (n-C4:0) [extracellular space] <-> Butyrate (n-C4:0) [periplasm]. Butyrate transport via diffusion (extracellular to periplasm), encoded by WP_082368607.1 or WP_082368717.1.
- Calcium [extracellular space] <-> Calcium [periplasm]. Calcium (Ca+2) transport via diffusion (extracellular to periplasm) (EC 3.6.3.8), encoded by WP_082368607.1 or WP_082368717.1.
- Cadmium [extracellular space] <-> Cadmium [periplasm]. Cadmium (Cd+2) transport via diffusion (extracellular to periplasm), encoded by WP_082368607.1 or WP_082368717.1.
- Choline [extracellular space] <-> Choline [periplasm]. Choline transport via diffusion (extracellular to periplasm), no gene assigned.
- Chloride [extracellular space] <-> Chloride [periplasm]. Chloride (Cl-1) transport via diffusion (extracellular to periplasm), encoded by WP_082368607.1 or WP_082368717.1.
- CMP [extracellular space] <-> CMP [periplasm]. CMP transport via diffusion (extracellular to periplasm), no gene assigned.
- CO2 [extracellular space] <-> CO2 [periplasm]. CO2 transport via diffusion (extracellular to periplasm), encoded by WP_082368607.1 or WP_082368717.1.
- Co2+ [extracellular space] <-> Co2+ [periplasm]. Cobalt (Co+2) transport via diffusion (extracellular to periplasm), encoded by WP_082368607.1 or WP_082368717.1.
- Cu2+ [extracellular space] <-> Cu2+ [periplasm]. Copper (Cu+2) transport via diffusion (extracellular to periplasm), encoded by WP_082368607.1 or WP_082368717.1.
- Cu+ [extracellular space] <-> Cu+ [periplasm]. Copper (Cu+1) transport via diffusion (extracellular to periplasm), encoded by WP_082368607.1 or WP_082368717.1.
- L-Cysteine [extracellular space] <-> L-Cysteine [periplasm]. L-cysteine transport via diffusion (extracellular to periplasm), no gene assigned.
- D-Alanine [extracellular space] <-> D-Alanine [periplasm]. D-Alanine transport via diffusion (extracellular to periplasm), no gene assigned.
- DAMP [extracellular space] <-> DAMP [periplasm]. DAMP transport via diffusion (extracellular to periplasm), no gene assigned.
- Decanoate (n-C10:0) [extracellular space] <-> Decanoate (n-C10:0) [periplasm]. Decanoate transport via diffusion (extracellular to periplasm), no gene assigned.
- DCMP [extracellular space] <-> DCMP [periplasm]. DCMP transport via diffusion (extracellular to periplasm), no gene assigned.
- DGMP [extracellular space] <-> DGMP [periplasm]. DGMP transport via diffusion (extracellular to periplasm), no gene assigned.
- Deoxyguanosine [extracellular space] <-> Deoxyguanosine [periplasm]. Deoxyguanosine transport via diffusion (extracellular to periplasm), no gene assigned.
- D-Lactate [extracellular space] <-> D-Lactate [periplasm]. D-lactate transport via diffusion (extracellular to periplasm), no gene assigned.
- DTMP [extracellular space] <-> DTMP [periplasm]. DTMP transport via diffusion (extracellular to periplasm), no gene assigned.
- Ethanolamine [extracellular space] <-> Ethanolamine [periplasm]. Ethanolamine transport via diffusion (extracellular), no gene assigned.
- Ethanesulfonate [extracellular space] <-> Ethanesulfonate [periplasm]. Ethanesulfonate transport via diffusion (extracellular to periplasm), encoded by WP_082368607.1 or WP_082368717.1.
- Ethanol [extracellular space] <-> Ethanol [periplasm]. Ethanol transport via diffusion (extracellular to periplasm), encoded by WP_082368607.1 or WP_082368717.1.
- Fe2+ [extracellular space] <-> Fe2+ [periplasm]. Iron (II) transport via diffusion (extracellular to periplasm), encoded by WP_082368607.1 or WP_082368717.1.
- Fe3+ [extracellular space] <-> Fe3+ [periplasm]. Iron (III) transport via diffusion (extracellular to periplasm), encoded by WP_082368607.1 or WP_082368717.1.
- Formate [extracellular space] <-> Formate [periplasm]. Formate transport via diffusion (extracellular to periplasm), encoded by WP_082368607.1 or WP_082368717.1.
- Fumarate [extracellular space] <-> Fumarate [periplasm]. Fumarate transport via diffusion (extracellular to periplasm), no gene assigned.
- Sn-Glycero-3-phosphocholine [extracellular space] <-> Sn-Glycero-3-phosphocholine [periplasm]. Glycero-3-phosphocholine transport via diffusion (extracellular to periplasm), no gene assigned.
- Sn-Glycero-3-phospho-1-inositol [extracellular space] <-> Sn-Glycero-3-phospho-1-inositol [periplasm]. Glycero-3-phospho-1-inositol transport via diffusion (extracellular to periplasm), no gene assigned.
- Glycerophosphoserine [extracellular space] <-> Glycerophosphoserine [periplasm]. Glycerophosphserine transport via diffusion (extracellular to periplasm), no gene assigned.
- D-Galacturonate [extracellular space] <-> D-Galacturonate [periplasm]. D-galacturonate transport via diffusion (extracellular to periplasm), encoded by WP_082368607.1 or WP_082368717.1.
- D-Glucose [extracellular space] <-> D-Glucose [periplasm]. Glucose transport via diffusion (extracellular to periplasm), encoded by WP_054021849.1.
- D-Glucuronate [extracellular space] <-> D-Glucuronate [periplasm]. D-glucuronat transport via diffusion (extracellular to periplasm), encoded by WP_082368607.1 or WP_082368717.1.
- L-Glutamine [extracellular space] <-> L-Glutamine [periplasm]. L-glutamine transport via diffusion (extracellular to periplasm), no gene assigned.
- Glycerol 2-phosphate [extracellular space] <-> Glycerol 2-phosphate [periplasm]. Glycerol-2-phosphate transport via diffusion (extracellular to periplasm), no gene assigned.
- Glycerol [extracellular space] <-> Glycerol [periplasm]. Glycerol transport via diffusion (extracellular to periplasm), encoded by WP_082368607.1 or WP_082368717.1.
- GMP [extracellular space] <-> GMP [periplasm]. GMP transport via diffusion (extracellular to periplasm), no gene assigned.
- Guanosine [extracellular space] <-> Guanosine [periplasm]. Guanosine transport via diffusion (extracellular to periplasm), no gene assigned.
- H2O [extracellular space] <-> H2O [periplasm]. H2O transport via diffusion (extracellular to periplasm), encoded by WP_054017789.1 or WP_082368607.1 or WP_082368717.1 or WP_082368730.1 (can also be spontaneous).
- H2 [extracellular space] <-> H2 [periplasm]. Hydrogen transport via diffusion (extracellular to periplasm), encoded by WP_082368607.1 or WP_082368717.1.
- H+ [extracellular space] <-> H+ [periplasm]. Proton transport via diffusion (extracellular to periplasm), encoded by WP_082368607.1 or WP_082368717.1.
- Hypoxanthine [extracellular space] <-> Hypoxanthine [periplasm]. Hypoxanthine transport via diffusion (extracellular to periplasm), encoded by WP_082368607.1 or WP_082368717.1.
- L-Isoleucine [extracellular space] <-> L-Isoleucine [periplasm]. L-isoleucine transport via diffusion (extracellular to periplasm), encoded by WP_082368607.1 or WP_082368717.1.
- IMP [extracellular space] <-> IMP [periplasm]. IMP transport via diffusion (extracellular to periplasm), no gene assigned.
- Myo-Inositol [extracellular space] <-> Myo-Inositol [periplasm]. Inositol transport via diffusion (extracellular to periplasm), no gene assigned.
- Isethionic acid [extracellular space] <-> Isethionic acid [periplasm]. Isethionate transport via diffusion (extracellular to periplasm), encoded by WP_082368607.1 or WP_082368717.1.
- Potassium [extracellular space] <-> Potassium [periplasm]. Potassium transport via diffusion (extracellular to periplasm), encoded by WP_082368607.1 or WP_082368717.1.
- L-Leucine [extracellular space] <-> L-Leucine [periplasm]. L-leucine transport via diffusion (extracellular to periplasm), encoded by WP_082368607.1 or WP_082368717.1.
- L-Lactate [extracellular space] <-> L-Lactate [periplasm]. L-lactate transport via diffusion (extracellular to periplasm), no gene assigned.
- L-Lysine [extracellular space] <-> L-Lysine [periplasm]. L-lysine transport via diffusion (extracellular to periplasm), encoded by WP_082368607.1 or WP_082368717.1.
- D-Malate [extracellular space] <-> D-Malate [periplasm]. D-Malate transport via diffusion (extracellular to periplasm), no gene assigned.
- Methanol [extracellular space] <-> Methanol [periplasm]. Methanol transport via diffusion (extracellular to periplasm), encoded by WP_082368607.1 or WP_082368717.1.
- Magnesium [extracellular space] <-> Magnesium [periplasm]. Magnesium (Mg+2) transport via diffusion (extracellular to periplasm), encoded by WP_082368607.1 or WP_082368717.1.
- Mn2+ [extracellular space] <-> Mn2+ [periplasm]. Manganese (Mn+2) transport via diffusion (extracellular to periplasm), encoded by WP_082368607.1 or WP_082368717.1.
- Molybdate [extracellular space] <-> Molybdate [periplasm]. Molybdate transport via diffusion (extracellular to periplasm), encoded by WP_082368607.1 or WP_082368717.1.
- Methanesulfonate [extracellular space] <-> Methanesulfonate [periplasm]. Methanesulfonate transport via diffusion (extracellular to periplasm), encoded by WP_082368607.1 or WP_082368717.1.
- Sodium [extracellular space] <-> Sodium [periplasm]. Sodium transport via diffusion (extracellular to periplasm), encoded by WP_082368607.1 or WP_082368717.1.
- Ammonium [extracellular space] <-> Ammonium [periplasm]. Ammonia transport via diffusion (extracellular to periplasm), encoded by WP_082368607.1 or WP_082368717.1 (can also be spontaneous).
- Nickel [extracellular space] <-> Nickel [periplasm]. Nickel transport via diffusion (extracellular to periplasm), encoded by WP_082368607.1 or WP_082368717.1.
- Nitrite [extracellular space] <-> Nitrite [periplasm]. Nitrite transport via diffusion (extracellular to periplasm), encoded by WP_082368607.1 or WP_082368717.1.
- Nitrate [extracellular space] <-> Nitrate [periplasm]. Nitrate transport via diffusion (extracellular to periplasm), encoded by WP_082368607.1 or WP_082368717.1.
- Oxaloacetate [extracellular space] <-> Oxaloacetate [periplasm]. Oxaloacetate transport via diffusion extracellular to periplasm (EC 5.3.2.2), no gene assigned.
- Octanoate (n-C8:0) [extracellular space] <-> Octanoate (n-C8:0) [periplasm]. Octanoate transport via diffusion (extracellular to periplasm), no gene assigned.
- Orotate [extracellular space] <-> Orotate [periplasm]. Orotate transport via diffusion (extracellular to periplasm), no gene assigned.
- Phosphate [extracellular space] <-> Phosphate [periplasm]. Phosphate transport via diffusion (extracellular to periplasm), encoded by WP_082368607.1 or WP_082368717.1.
- Propionate (n-C3:0) [extracellular space] <-> Propionate (n-C3:0) [periplasm]. Propionate transport via diffusion, encoded by WP_082368607.1 or WP_082368717.1.
- L-Prolinylglycine [extracellular space] <-> L-Prolinylglycine [periplasm]. L-Prolinylglycine transport via diffusion (extracellular to periplasm), no gene assigned.
- Putrescine [extracellular space] <-> Putrescine [periplasm]. Putrescine transport via diffusion (extracellular to periplasm), no gene assigned.
- Pyruvate [extracellular space] <-> Pyruvate [periplasm]. Pyruvate transport via diffusion (extracellular to periplasm), encoded by WP_082368607.1 or WP_082368717.1.
- D-Ribose [extracellular space] <-> D-Ribose [periplasm]. Ribose transport via diffusion (extracellular to periplasm), no gene assigned.
- Shikimate [extracellular space] <-> Shikimate [periplasm]. Shikimate transport via diffusion (extracellular to periplasm), no gene assigned.
- Sulfite [extracellular space] <-> Sulfite [periplasm]. Sulfite transport via diffusion (extracellular to periplasm), encoded by WP_082368607.1 or WP_082368717.1.
- Sulfate [extracellular space] <-> Sulfate [periplasm]. Sulfate transport via diffusion (extracellular to periplasm), encoded by WP_082368607.1 or WP_082368717.1.
- Spermidine [extracellular space] <-> Spermidine [periplasm]. Spermidine transport via diffusion (extracellular to periplasm), no gene assigned.
- Succinate [extracellular space] <-> Succinate [periplasm]. Succinate transport via diffusion (extracellular to periplasm), no gene assigned.
- Taurine [extracellular space] <-> Taurine [periplasm]. Taurine transport via diffusion (extracellular to periplasm), encoded by WP_082368607.1 or WP_082368717.1.
- L-Threonine [extracellular space] <-> L-Threonine [periplasm]. L-threonine transport via diffusion (extracellular to periplasm), no gene assigned.
- Thiosulfate [extracellular space] <-> Thiosulfate [periplasm]. Thiosulfate transport via diffusion (extracellular to periplasm), encoded by WP_082368607.1 or WP_082368717.1.
- UMP [extracellular space] <-> UMP [periplasm]. UMP transport via diffusion (extracellular to periplasm), no gene assigned.
- Urea [extracellular space] <-> Urea [periplasm]. Urea transport via diffusion (extracellular to periplasm), no gene assigned.
- L-Valine [extracellular space] <-> L-Valine [periplasm]. L-valine transport via diffusion (extracellular to periplasm), encoded by WP_082368607.1 or WP_082368717.1.
- Xanthosine 5'-phosphate [extracellular space] <-> Xanthosine 5'-phosphate [periplasm]. XMP transport via diffusion (extracellular to periplasm), no gene assigned.
- L-Xylulose [extracellular space] <-> L-Xylulose [periplasm]. L-xylulose transport via diffusion (extracellular to periplasm), no gene assigned.
- Zinc [extracellular space] <-> Zinc [periplasm]. Zinc (Zn+2) transport via diffusion (extracellular to periplasm), encoded by WP_082368607.1 or WP_082368717.1.

Genes: WP_082368607.1, WP_082368717.1, WP_054021849.1, WP_054017789.1, WP_082368730.1

Subsystem: Transport, Outer Membrane Porin